Organism: Halomonas daqiaonensis. Proteins placed by automatic annotation (unreviewed entries).

Member: 6-carboxytetrahydropterin synthase (EC 4.1.2.50). Genes: SAMN04488129_1177 (A0A1H7TE05)
  7,8-dihydroneopterin 3'-triphosphate + H2O = 6-carboxy-5,6,7,8-tetrahydropterin + triphosphate + acetaldehyde + 2 H(+) [RHEA:27966]

Pathway: 7-cyano-7-deazaguanine biosynthesis (purine metabolism) in Halomonas daqiaonensis.
